Phospholipid metabolism in Parachlamydia acanthamoebae UV-7

Class: Lipid metabolism. Proteins placed by automatic annotation (unreviewed entries).

Member: phosphate acyltransferase (EC 2.3.1.274). Genes: plsX (PUV_03910, F8KWE3)
  a fatty acyl-[ACP] + phosphate = an acyl phosphate + holo-[ACP] [RHEA:42292]
